Organism: Kangiella profundi. Proteins placed by automatic annotation (unreviewed entries).

Member: thymidylate synthase (EC 2.1.1.45). Genes: thyA (CW740_11455, A0A2K9AAT6)
  dUMP + (6R)-5,10-methylene-5,6,7,8-tetrahydrofolate = 7,8-dihydrofolate + dTMP [RHEA:12104]

Pathway: dTTP biosynthesis (pyrimidine metabolism) in Kangiella profundi.
